Organism: Cardamine hirsuta
Source: MapMan bin assignment (PLAZA 5.0)

Genes assigned to this bin (1):
- CARHR149900

MapMan bin: Lipid metabolism > fatty acid biosynthesis > mitochondrial fatty acid synthase (mtFAS) system > enoyl-ACP reductase (mtER)
Identifier: 5.1.5.7
Parent bin: Lipid metabolism > fatty acid biosynthesis > mitochondrial fatty acid synthase (mtFAS) system
